FAD biosynthesis in Alcanivorax sediminis

Class: Cofactor biosynthesis. Proteins placed by automatic annotation (unreviewed entries).

Sub-pathway: FAD from FMN
Step 1 of 1: FAD synthase (EC 2.7.7.2); riboflavin kinase (EC 2.7.1.26). Genes: ribF (GFN93_16395, A0A6N7LZG7)
  FMN + ATP + H(+) = FAD + diphosphate [RHEA:17237]
  riboflavin + ATP = FMN + ADP + H(+) [RHEA:14357]
